Cell wall organisation > pectin > homogalacturonan > biosynthesis > methyltransferase (CGR)
Ananas comosus, MapMan bin assignment (PLAZA 5.0)

Identifier: 21.3.1.1.3
Parent bin: Cell wall organisation > pectin > homogalacturonan > biosynthesis

Genes assigned to this bin (2):
- Aco027468
- LOC109724356 (uncharacterized protein At3g49720-like)
